One subsystem of Gut microbiome atlas model msp_0576, a genome-scale metabolic model of unclassified Roseburia (metagenomic species pangenome msp_0576): 8 reactions.
The model file names no subsystems; reactions are grouped by the subsystem or pathway that their identifiers have in BiGG, VMH, KEGG or MetaCyc, so a group may be only a fragment of its pathway.

1. L-Phenylalanine:2-oxoglutarate aminotransferase, EC 2.6.1.1, 2.6.1.1, 2.6.1.9, 2.6.1.5, 2.6.1.57, 2.6.1.58, 2.6.1.9
   2-Oxoglutarate + L-Phenylalanine <-> L-Glutamate + Phenylpyruvate  (cytosol)

2. 4-hydroxy-2-oxopentanoate pyruvate-lyase, EC 4.1.3.39
   Pyruvate + Acetaldehyde <-> 4-Hydroxy-2-oxovalerate  (cytosol)

3. S-Adenosyl-L-methionine:caffeoyl-CoA 3-O-methyltransferase, EC 2.1.1.104
   S-Adenosyl-L-methionine + Caffeoyl-CoA -> S-Adenosyl-homocysteine + H+ + Feruloyl-CoA  (cytosol)

4. Phenylpropanoate:NAD+ delta2-oxidoreductase, EC 1.3.1.31
   NADH + H+ + (E)-Cinnamate -> NAD + Phenylpropanoate  (cytosol)

5. 3-phenylpropanoate,NADH:oxygen oxidoreductase (2,3-hydroxylating), EC 1.14.12.19, 1.14.12.-
   NADH + O2 + H+ + Phenylpropanoate -> NAD + cis-3-(3-carboxyethyl)-3,5-cyclohexadiene-1,2-diol  (cytosol)

6. Phenylacetate:CoA ligase, EC 6.2.1.30
   ATP + CoA + PACT -> PPi + AMP + Phenylacetyl-CoA  (cytosol)

7. trans-Cinnamate,NADH:oxygen oxidoreductase (2,3-hydroxylating), EC 1.14.12.19, 1.14.12.-
   NADH + O2 + H+ + (E)-Cinnamate -> NAD + cis-3-(3-Carboxyethenyl)-3,5-cyclohexadiene-1,2-diol  (cytosol)

8. (S)-3-hydroxyacyl-CoA:NAD+ oxidoreductase, EC 1.1.1.35
   NADH + H+ + 3-Oxoadipyl-CoA -> NAD + (3S)-3-Hydroxyadipyl-CoA  (cytosol)

Subsystem: Phenylalanine metabolism